Myo-inositol biosynthesis in Taenia asiatica

Class: Polyol metabolism. Proteins placed by automatic annotation (unreviewed entries).

Sub-pathway: myo-inositol from D-glucose 6-phosphate
Step 2 of 2: inositol-phosphate phosphatase (EC 3.1.3.25). Genes: TASK_LOCUS6380 (A0A158R8Z6)
  a myo-inositol phosphate + H2O = myo-inositol + phosphate [RHEA:24056]
